Proline degradation in Luteipulveratus mongoliensis MN07-A0370

Genome GCF_001190945.1 (Actinomycetota); 2 of 2 orthologous groups present.

- AdhE, Succinate-semialdehyde dehydrogenase (COG1012; EC 1.2.1.16): VV02_RS04150 (WP_052590082.1, 505 aa), VV02_RS05015 (WP_052590265.1, 479 aa), VV02_RS09505 (WP_052591203.1, 535 aa), VV02_RS09595 (WP_052591230.1, 507 aa), VV02_RS10090 (WP_052591394.1, 296 aa), VV02_RS10095 (WP_052591396.1, 485 aa), VV02_RS10800 (WP_052591564.1, 542 aa), VV02_RS10970 (WP_052591592.1, 473 aa), VV02_RS11195 (WP_052591630.1, 494 aa), VV02_RS12020 (WP_052591769.1, 490 aa), VV02_RS12055 (WP_052591776.1, 486 aa), VV02_RS15595 (WP_083450206.1, 455 aa), VV02_RS16495 (WP_218917430.1, 496 aa), VV02_RS16635 (WP_052593257.1, 485 aa), VV02_RS18370 (WP_052593848.1, 496 aa), VV02_RS19850 (WP_052594356.1, 571 aa), VV02_RS21400 (WP_052594900.1, 494 aa)
  (1) succinate semialdehyde + NADP(+) + H2O = succinate + NADPH + 2 H(+). (2) succinate semialdehyde + NAD(+) + H2O = succinate + NADH + 2 H(+)
- PutA, Proline dehydrogenase (COG0506; EC 1.5.5.2): VV02_RS22510 (WP_218917458.1, 317 aa)
  L-proline + a quinone = (S)-1-pyrroline-5-carboxylate + a quinol + H(+)
